A KEGG organism pathway
Organism: Gracilibacillus caseinilyticus (Prokaryotes > Bacteria > Bacilli > Gracilibacillus)
Derived from the reference map by orthology, which does not show that the pathway is active here.

[Genes]
* icd (MUN88_13915): NADP-dependent isocitrate dehydrogenase [K00031; EC 1.1.1.42]
* MUN88_03450: catalase [K03781; EC 1.11.1.6]
* MUN88_07620: catalase [K03781; EC 1.11.1.6]
* MUN88_09750: catalase [K03781; EC 1.11.1.6]
* MUN88_21330: catalase [K03781; EC 1.11.1.6]
* MUN88_03780: superoxide dismutase [K04564; EC 1.15.1.1]
* sodA (MUN88_15395): superoxide dismutase SodA [K04564; EC 1.15.1.1]
* MUN88_20535: superoxide dismutase [K04564; EC 1.15.1.1]
* MUN88_18975: superoxide dismutase family protein [K04565; EC 1.15.1.1]

The pathway described above: Peroxisome - Gracilibacillus caseinilyticus
KEGG pathway gcs04146
Class: Cellular Processes > Transport and catabolism
